# RNA biosynthesis > RNA polymerase II-dependent transcription > transcription co-activation > MEDIATOR complex > other components

Organism: Lotus japonicus
Source: MapMan bin assignment (MapMan store resource 543)

RNA biosynthesis > RNA polymerase II-dependent transcription > transcription co-activation > MEDIATOR complex > other components > component MED25 (3):
lotjagi2g1v0200700, lotjagi2g1v0200800, lotjagi2g1v0280300

RNA biosynthesis > RNA polymerase II-dependent transcription > transcription co-activation > MEDIATOR complex > other components > component MED26 (1):
lotjagi1g1v0660600

RNA biosynthesis > RNA polymerase II-dependent transcription > transcription co-activation > MEDIATOR complex > other components > component MED34 (1):
- lotjagi2g1v0344800

Identifier: 15.3.4.4.5
Parent bin: RNA biosynthesis > RNA polymerase II-dependent transcription > transcription co-activation > MEDIATOR complex
Child terms with annotated genes: RNA biosynthesis > RNA polymerase II-dependent transcription > transcription co-activation > MEDIATOR complex > other components > component MED25 (3); RNA biosynthesis > RNA polymerase II-dependent transcription > transcription co-activation > MEDIATOR complex > other components > component MED26 (1); RNA biosynthesis > RNA polymerase II-dependent transcription > transcription co-activation > MEDIATOR complex > other components > component MED34 (1)
